Glycine, serine and threonine metabolism - Eremothecium cymbalariae
KEGG pathway erc00260
Organism: Eremothecium cymbalariae (Eukaryotes > Fungi > Ascomycetes > Saccharomycetes)
The steps and any description are KEGG's general ones. This genome's genes are matched to them by orthology.
Only part of this genome's gene assignments is listed here.
Class: Metabolism > Amino acid metabolism

Threonine biosynthesis, aspartate => homoserine => threonine (module M00018, complete in this genome):
1. L-Aspartate => 4-Phospho-L-aspartate. ATP + L-Aspartate <=> ADP + 4-Phospho-L-aspartate (R00480, EC 2.7.2.4). Catalysed by aspartate kinase: Ecym_4347.
2. 4-Phospho-L-aspartate => L-Aspartate 4-semialdehyde. L-Aspartate 4-semialdehyde + Orthophosphate + NADP+ <=> 4-Phospho-L-aspartate + NADPH + H+ (R02291, EC 1.2.1.11). Catalysed by aspartate-semialdehyde dehydrogenase: Ecym_4234.
3. L-Aspartate 4-semialdehyde <=> L-Homoserine. L-Homoserine + NAD+ <=> L-Aspartate 4-semialdehyde + NADH + H+ (R01773, EC 1.1.1.3). Catalysed by homoserine dehydrogenase: Ecym_5149. Alternatively: L-Homoserine + NADP+ <=> L-Aspartate 4-semialdehyde + NADPH + H+ (R01775, EC 1.1.1.3). Catalysed by homoserine dehydrogenase: Ecym_5149.
4. L-Homoserine => O-Phospho-L-homoserine. ATP + L-Homoserine <=> ADP + O-Phospho-L-homoserine (R01771, EC 2.7.1.39). Catalysed by homoserine kinase: Ecym_8229.
5. O-Phospho-L-homoserine => L-Threonine. O-Phospho-L-homoserine + H2O <=> L-Threonine + Orthophosphate (R01466, EC 4.2.3.1). Catalysed by threonine synthase: Ecym_2095.

Serine biosynthesis, glycerate-3P => serine (module M00020, complete in this genome):
1. 3-Phospho-D-glycerate <=> 3-Phosphonooxypyruvate. 3-Phospho-D-glycerate + NAD+ <=> 3-Phosphonooxypyruvate + NADH + H+ (R01513, EC 1.1.1.95). Catalysed by D-3-phosphoglycerate dehydrogenase / 2-oxoglutarate reductase: Ecym_8022.
2. 3-Phosphonooxypyruvate <=> O-Phospho-L-serine. O-Phospho-L-serine + 2-Oxoglutarate <=> 3-Phosphonooxypyruvate + L-Glutamate (R04173, EC 2.6.1.52). Catalysed by phosphoserine aminotransferase: Ecym_3103.
3. O-Phospho-L-serine => L-Serine. O-Phospho-L-serine + H2O <=> L-Serine + Orthophosphate (R00582, EC 3.1.3.3). Catalysed by phosphoserine phosphatase: Ecym_7387.

Cysteine biosynthesis, homocysteine + serine => cysteine (module M00338, complete in this genome):
1. L-Serine + L-Homocysteine => L-Cystathionine. L-Serine + L-Homocysteine <=> L-Cystathionine + H2O (R01290, EC 4.2.1.22). Catalysed by cystathionine beta-synthase: Ecym_7341.
2. L-Cystathionine <=> L-Cysteine. L-Cystathionine + H2O <=> L-Cysteine + Ammonia + 2-Oxobutanoate (R01001, EC 4.4.1.1). Catalysed by cystathionine gamma-lyase: Ecym_2629.

Further reactions:
- Glycine <=> L-Serine. 5,10-Methylenetetrahydrofolate + Glycine + H2O <=> Tetrahydrofolate + L-Serine (R00945, EC 2.1.2.1). Catalysed by glycine hydroxymethyltransferase: Ecym_1505, Ecym_6310.
- L-Serine => Pyruvate. L-Serine <=> Pyruvate + Ammonia (R00220, EC 4.3.1.17, 4.3.1.19). Catalysed by threonine dehydratase: Ecym_4708; L-serine/L-threonine ammonia-lyase: Ecym_1006.
- Dihydrolipoylprotein => Lipoylprotein. Dihydrolipoylprotein + NAD+ <=> Lipoylprotein + NADH + H+ (R03815, EC 1.8.1.4). Catalysed by dihydrolipoyl dehydrogenase: Ecym_1455.
- L-Threonine <=> Glycine. L-Threonine <=> Glycine + Acetaldehyde (R00751, EC 4.1.2.48). Catalysed by threonine aldolase: Ecym_3563, Ecym_7058.
- Aminoacetone => Methylglyoxal. Aminoacetone + H2O + Oxygen <=> Methylglyoxal + Ammonia + Hydrogen peroxide (R02529, EC 1.4.3.21). Catalysed by primary-amine oxidase: Ecym_7250.
- Glycine => 5-Aminolevulinate. Succinyl-CoA + Glycine <=> 5-Aminolevulinate + CoA + CO2 (R00830, EC 2.3.1.37). Catalysed by 5-aminolevulinate synthase: Ecym_5125.
- Glycine <=> L-Allothreonine. L-Allothreonine <=> Glycine + Acetaldehyde (R06171, EC 4.1.2.48). Catalysed by threonine aldolase: Ecym_3563, Ecym_7058.
- L-Threonine => 2-Oxobutanoate. L-Threonine <=> 2-Oxobutanoate + Ammonia (R00996, EC 4.3.1.19). Catalysed by threonine dehydratase: Ecym_4708; L-serine/L-threonine ammonia-lyase: Ecym_1006.
- L-Serine => L-Cysteine. L-Serine + Hydrogen sulfide <=> L-Cysteine + H2O (R00891, EC 4.2.1.22). Catalysed by cystathionine beta-synthase: Ecym_7341.
- L-Serine => Phosphatidylserine. CDP-diacylglycerol + L-Serine <=> CMP + Phosphatidylserine (R01800, EC 2.7.8.8). Catalysed by CDP-diacylglycerol---serine O-phosphatidyltransferase: Ecym_1215.
- L-Serine => L-Tryptophan. L-Serine + Indoleglycerol phosphate <=> L-Tryptophan + D-Glyceraldehyde 3-phosphate + H2O (R02722, EC 4.2.1.20). Catalysed by tryptophan synthase: Ecym_1429.
- D-Glycerate => 3-Phospho-D-glycerate. ATP + D-Glycerate <=> ADP + 3-Phospho-D-glycerate (R01514, EC 2.7.1.31). Catalysed by D-glycerate 3-kinase: Ecym_7380.
- 2-Phospho-D-glycerate <=> 3-Phospho-D-glycerate (R01518, EC 5.4.2.11). Catalysed by 2,3-bisphosphoglycerate-dependent phosphoglycerate mutase: Ecym_5246, Ecym_8244.

Modules complete in this genome:
- Serine biosynthesis, glycerate-3P => serine (M00020)
- Cysteine biosynthesis, homocysteine + serine => cysteine (M00338)
- Threonine biosynthesis, aspartate => homoserine => threonine (M00018)
